L-rhamnose degradation in Cohnella endophytica

Class: Carbohydrate degradation. Proteins placed by automatic annotation (unreviewed entries).

Sub-pathway: glycerone phosphate from L-rhamnose
Step 1 of 3: L-rhamnose isomerase (EC 5.3.1.14). Genes: rhaA (D7Z26_02430, A0A494Y290)
  L-rhamnopyranose = L-rhamnulose [RHEA:23160]
